# Vesicle trafficking > exocytic trafficking > Exocyst complex > component SEC6

Organism: Medicago truncatula
Source: MapMan bin assignment (PLAZA 5.0)

Genes assigned to this bin (1):
- Medtr4g024570

Identifier: 22.5.1.4
Parent bin: Vesicle trafficking > exocytic trafficking > Exocyst complex
